EMBL GEMs Streptomyces wuyuanensis CGMCC 4 7042: Exchange and demand reactions
Organism: Streptomyces wuyuanensis CGMCC 4 7042
203 reactions.

Boundary reactions, extracellular space, both ways: (S)-Propane-1,2-diol; D-Glucose; H2O; 2',3'-Cyclic AMP; 2',3'-Cyclic CMP; 2',3'-Cyclic GMP; 2',3'-Cyclic UMP; 2-Dehydro-D-gluconate; H+; 2 Hydroxymethyl phenol; 2-Phosphoglycolate; L-Leucine; 3'-AMP; 3'-cmp; 3'-GMP; 3 Hydroxyphenylacetic acid; L-alanine-D-glutamate-meso-2,6-diaminoheptanedioate; 3'-UMP; 4-Hydroxybenzaldehyde; 4-Hydroxybenzoate; L-Alanine; Chloride; Dextrin; Starch; L-Arabinose; L Arabinitol; 4-Aminobutanoate; Acetaldehyde; N-Acetyl-D-glucosamine; Acetate; Choline; Phosphate; Acetyl-cystine-bimane; Adenosine; Inosine; Ammonium; Adenine; Acetamide; Agmatine; L-Malate; D-Alanyl-D-alanine; L-Asparagine; L-Cysteine; D-Alanine; L-Glutamine; L-Threonine; L-Arginine; Allantoin; AMP; Cys-Gly; N-Acetyl-D-glucosamine(anhydrous)N-Acetylmuramic acid; D Arabinose; Fe3+; Arbutin; L-Lysine; Ornithine; Arsenite; Arsenate; Potassium; L-Proline; Beta-Alanine; Cellobiose; Methanol; Bimane; Butanesulfonate; Butyrate (n-C4:0); Benzoate; Calcium; 1,5-Diaminopentane; Choline sulfate; Citrate; Magnesium; Mn2+; Co2+; Zinc; Succinate; Formate; Oxalate; CMP; CO2; L-Carnitine; Cytosine; Cu2+; Cu+; O2; L-Glutamate; Deoxyadenosine; DAMP; Decanoate (n-C10:0); DCMP; Deoxycytidine; DGMP; Deoxyguanosine; Deoxyribose; DTMP; D-Galacturonate; Octadecenoate (n-C18:1); Ethanolamine; Ethanesulfonate; Ethanol; H2; Fe2+; Enterochelin; D-Fructose; Fumarate; D-Galactose; Galactitol; D-Glucosamine; Reduced glutathione; D-Gluconate; D Gluconate; D-Glucarate; D-Glucuronate; Beta-1,3/1,4-glucan (Barley, n=6, Glc beta1->3,4 Glc); Beta-1,3/1,4-glucan (Barley, n=4, Glc beta1->3,4 Glc); Glycerol 3-phosphate; D-Glyceraldehyde; Glycine betaine; Glycolate; Glycerol; GMP; Guanosine; Guanine; Hydrogen sulfide; Protoheme; Hexanesulfonate; L-Histidine; 4-Hydroxyphenylacetate; Hydroquinone; Hypoxanthine; Taurine; Isobutyrate; Isocitrate; L-Isoleucine; IMP; Isethionic acid; Lactose; L-Lactate; Laminaribiose; Laminarin (n=30 repeat units, beta -1,3 glc); Maltoheptaose; D-Mannose; Two linked disacharide pentapeptide murein units (uncrosslinked, middle of chain); Two disacharide linked murein units, pentapeptide crosslinked tetrapeptide (A2pm->D-ala) (middle of chain); Two disacharide linked murein units, pentapeptide corsslinked tripeptide (A2pm->A2pm) (middle of chain); Three linked disacharide pentapeptide murein units (uncrosslinked, middle of chain); Three disacharide linked murein units (pentapeptide crosslinked tetrapeptide (A2pm->D-ala) tetrapeptide corsslinked tetrapeptide (A2pm->D-ala)) (middle of chain); Two disacharide linked murein units, tetrapeptide corsslinked tetrapeptide (A2pm->D-ala) (middle of chain); Three disacharide linked murein units (tetrapeptide crosslinked tetrapeptide (A2pm->D-ala) & tetrapeptide corsslinked tetrapeptide (A2pm->D-ala)) (middle of chain); Two linked disacharide pentapeptide and tetrapeptide murein units (uncrosslinked, middle of chain).

Boundary reactions, extracellular space, both ways: Two linked disacharide tetrapeptide murein units (uncrosslinked, middle of chain); Two linked disacharide tetrapeptide and tripeptide murein units (uncrosslinked, middle of chain); Two linked disacharide pentapeptide and tripeptide murein units (uncrosslinked, middle of chain); Melibiose; L-Methionine; Molybdate; Undecaprenyl-diphospho-N-acetylmuramoyl-(N-acetylglucosamine)-L-ala-D-glu-meso-2,6-diaminopimeloyl-D-ala-D-ala; Undecaprenyl diphosphate; Methanesulfonate; NMN; Nitrite; UMP; N Ribosylnicotinamide C11H15N2O5; Nitrate; Nitric oxide; Undecaprenyl diphosphate galactose-rhamnose-mannose-abequose-acetyl; Octanoate (n-C8:0); Phenylacetic acid; (R)-Pantothenate; Propionate (n-C3:0); L-Prolinylglycine; Putrescine; Pyruvate; Sulfate; Urate; L-Valine; Raffinose; Spermidine; Urea; D-Ribose; Salmochelin-S4; Salicin; D-Sorbitol; Shikimate; Sulfur; Sulfoacetate; D-tartrate; Toluene; Thiosulfate; Tetradecenoate (n-C14:1); Uracil; Xanthine; Xanthosine 5'-phosphate; Xanthosine; Xylotriose; D-Xylose; Xylobiose.

Boundary reactions, cytosol, leaves the system: 4-Hydroxy-benzyl alcohol; 5'-deoxyribose; Bis-molybdopterin guanine dinucleotide; Heme O; Lipoate (protein bound); Siroheme.